Lta
Organism: Mus musculus (translated from human by orthology)
Identifier: P09225
Protein name: Lymphotoxin-alpha

Regulation collected from pathway and interaction resources:
Signalling regulators without a cited paper, each activates Lta: Ifng, Il4, Stat5a, Stat5b [Wang]
Signalling regulators without a cited paper, each inhibits Lta: Mon1b [Wang]
Nfkb1 (Nuclear factor NF-kappa-B p105 subunit) induces transcription of Lta [ENCODE-proximal, ExTRI, GEREDB, KEGG, RegNetwork, TRED, DoRothEA confidence A; PMID 18990758, 19126379, 2104232]
Foxp3 (Forkhead box protein P3) regulates transcription of Lta [HTRIdb; PMID 20554955]
Msc (Musculin) represses transcription of Lta [CytReg, TRRUST, DoRothEA confidence D; PMID 15052269]
Nfkb2 (Nuclear factor NF-kappa-B p100 subunit) induces transcription of Lta [ExTRI, HOCOMOCO, JASPAR, KEGG, DoRothEA confidence C; PMID 2104232]
Sall4 (Sal-like protein 4) represses transcription of Lta [CytReg; PMID 18487508]
Stat4 represses transcription of Lta [CytReg; PMID 19710469]
Tcf3 represses transcription of Lta [CytReg; PMID 15052269]
Tfap4 represses transcription of Lta [CytReg; PMID 15052269]
Transcription factors without a cited paper, each regulates transcription of Lta: Relb [HOCOMOCO, KEGG, DoRothEA confidence C]
Binding partners, no direction known: Lgals2 [HPRD, Lit-BM-17, SPIKE; PMID 15129282]; Lta [DIP, HINT, HPRD, Lit-BM-17; PMID 8387891, 11164894, 24248355, 9235946, 23815148]; Ltb [BioGRID, DIP, HINT, HPRD, InnateDB; PMID 9235946, 9317127, 8621492, 24248355, 7995952, 7916655, 8171323]; Slc30a2 [HINT, HuRI; PMID 25910212]; Tuba1a [HINT, SPIKE; PMID 15129282, 33961781]; Tuba1b [HINT, SPIKE; PMID 15129282, 33961781]